Protein homeostasis > ubiquitin-proteasome system > ubiquitin-fold protein conjugation > ubiquitin conjugation (ubiquitylation) > ubiquitin-ligase E3 activities > RBR-type E3 ligase activities > plant-specific E3 ubiquitin ligase (RSL/RFA)
Marchantia polymorpha, MapMan bin assignment (MapMan store resource 538)

Identifier: 19.2.2.1.4.4.4
Parent bin: Protein homeostasis > ubiquitin-proteasome system > ubiquitin-fold protein conjugation > ubiquitin conjugation (ubiquitylation) > ubiquitin-ligase E3 activities > RBR-type E3 ligase activities

Genes assigned to this bin (2):
- mapoly0010s0070
- mapoly0058s0100
